Selenocompound metabolism - Pleurocapsa sp. PCC 7327
KEGG pathway plp00450
Organism: Pleurocapsa sp. PCC 7327 (Prokaryotes > Bacteria > Cyanobacteriota > Pleurocapsa)
The steps and any description are KEGG's general ones. This genome's genes are matched to them by orthology.
Class: Metabolism > Metabolism of other amino acids

## Reactions
* L-Selenocysteine => L-Alanine + Hydrogen selenide. L-Selenocysteine + Reduced acceptor <=> Hydrogen selenide + L-Alanine + Acceptor (R03599, EC 4.4.1.16). Catalysed by cysteine desulfurase / selenocysteine lyase: Ple7327_4560.
* Selenate => Adenylyl selenate. ATP + Selenate <=> Diphosphate + Adenylyl selenate (R04929, EC 2.7.7.4). Catalysed by sulfate adenylyltransferase: Ple7327_1982.
* Selenohomocysteine => L-Selenomethionine. Selenohomocysteine + 5-Methyltetrahydropteroyltri-L-glutamate <=> L-Selenomethionine + Tetrahydropteroyltri-L-glutamate (R09365, EC 2.1.1.13, 2.1.1.14). Catalysed by 5-methyltetrahydrofolate--homocysteine methyltransferase: Ple7327_0279; 5-methyltetrahydropteroyltriglutamate--homocysteine methyltransferase: Ple7327_1312.
* L-Selenomethionine => Selenomethionyl-tRNA(Met). ATP + L-Selenomethionine + tRNA(Met) <=> AMP + Diphosphate + Selenomethionyl-tRNA(Met) (R04773, EC 6.1.1.10). Catalysed by methionyl-tRNA synthetase: Ple7327_4303.
* Selenite => Hydrogen selenide. Hydrogen selenide + 3 NADP+ + 3 H2O <=> Selenite + 3 NADPH + 5 H+ (R03596, EC 1.8.1.9). Catalysed by thioredoxin reductase (NADPH): Ple7327_1880, Ple7327_1903, Ple7327_2887.
* Methylselenic acid => Methaneselenol. 2 NADPH + 2 H+ + Methylselenic acid <=> 2 NADP+ + 2 H2O + Methaneselenol (R09372, EC 1.8.1.9). Catalysed by thioredoxin reductase (NADPH): Ple7327_1880, Ple7327_1903, Ple7327_2887.
